AGORA2 Morganella morganii FDAARGOS 63: Arginine and proline metabolism
Organism: Morganella morganii FDAARGOS 63
21 reactions and 27 genes.
Reactions are grouped by the subsystem they have in other AGORA2 strains.

- 5-Deoxyadenosine + H2O → 5-deoxyribose + Adenine in the cytoplasm. 5-deoxyadenosine nuclosidase, no gene assigned.
- N-acetyl-L-glutamate(2-) + ATP → N-acetyl-L-gamma-glutamyl phosphate(3-) + ADP in the cytoplasm. acetylglutamate kinase (EC 2.7.2.8), encoded by Morganella_morganii_FDAARGOS_63__.RAST.CDS.1213.
- N(2)-acetyl-L-ornithine + 2-Oxoglutarate ⇌ 2-acetamido-5-oxopentanoate + L-glutamate in the cytoplasm. acetylornithine transaminase (EC 2.6.1.11), encoded by Morganella_morganii_FDAARGOS_63__.RAST.CDS.1284.
- ATP + L-glutamate → ADP + L-Glutamate 5-phosphate in the cytoplasm. glutamate 5-kinase (EC 2.7.2.11), encoded by Morganella_morganii_FDAARGOS_63__.RAST.CDS.2009.
- L-Glutamate 5-phosphate + H+ + NADPH ⇌ L-Glutamate 5-semialdehyde + NADP+ + phosphate in the cytoplasm. Glutamate-5-semialdehyde dehydrogenase, reversible (EC 1.2.1.41), encoded by Morganella_morganii_FDAARGOS_63__.RAST.CDS.2010.
- L-arginine + H+ → agmatinium(2+) + CO2 in the cytoplasm. arginine decarboxylase (EC 4.1.1.19), encoded by Morganella_morganii_FDAARGOS_63__.RAST.CDS.3896.
- agmatinium(2+) + H2O → Putrescine + Urea in the cytoplasm. agmatinase (EC 3.5.3.11), encoded by Morganella_morganii_FDAARGOS_63__.RAST.CDS.3895.
- H2O + 2 H+ + Urea → CO2 + 2 Ammonium in the cytoplasm. urease (EC 3.5.1.5), encoded by (Morganella_morganii_FDAARGOS_63__.RAST.CDS.1505 and Morganella_morganii_FDAARGOS_63__.RAST.CDS.1506 and Morganella_morganii_FDAARGOS_63__.RAST.CDS.1507) or (Morganella_morganii_FDAARGOS_63__.RAST.CDS.1509 and Morganella_morganii_FDAARGOS_63__.RAST.CDS.1508 and Morganella_morganii_FDAARGOS_63__.RAST.CDS.1511 and Morganella_morganii_FDAARGOS_63__.RAST.CDS.1510).
- 2-Oxoglutarate + erythro-4-hydroxy-L-glutamate(1-) → 4-hydroxy-2-oxoglutarate(2-) + L-glutamate in the cytoplasm. L-Erythro-4-Hydroxyglutamate:2-Oxoglutarate Aminotransferase (EC 2.6.1.1), encoded by Morganella_morganii_FDAARGOS_63__.RAST.CDS.632 or Morganella_morganii_FDAARGOS_63__.RAST.CDS.2305 or Morganella_morganii_FDAARGOS_63__.RAST.CDS.2990 or Morganella_morganii_FDAARGOS_63__.RAST.CDS.3886.
- 4-hydroxy-2-oxoglutarate(2-) ⇌ glyoxylate + Pyruvate in the cytoplasm. 2-dehydro-3-deoxy-phosphogluconate aldolase (EC 4.1.2.14), encoded by (Morganella_morganii_FDAARGOS_63__.RAST.CDS.1345 or Morganella_morganii_FDAARGOS_63__.RAST.CDS.927) and (Morganella_morganii_FDAARGOS_63__.RAST.CDS.927 or Morganella_morganii_FDAARGOS_63__.RAST.CDS.1345).
- 5-Methylthioadenosine + H2O → 5-Methylthio-D-ribose + Adenine in the cytoplasm. methylthioadenosine nucleosidase (EC 3.2.2.16), encoded by Morganella_morganii_FDAARGOS_63__.RAST.CDS.1878 and Morganella_morganii_FDAARGOS_63__.RAST.CDS.1878.
- 5-Methylthio-D-ribose + ATP → 5-Methylthio-5-deoxy-D-ribose 1-phosphate + ADP + H+ in the cytoplasm. 5-methylthioribose kinase (EC 2.7.1.100), encoded by Morganella_morganii_FDAARGOS_63__.RAST.CDS.3922.
- 5-Methylthio-5-deoxy-D-ribose 1-phosphate ⇌ 5-Methylthio-5-deoxy-D-ribulose 1-phosphate in the cytoplasm. 5-Methylthioribose-1-Phosphate Isomerase (EC 5.3.1.23), encoded by Morganella_morganii_FDAARGOS_63__.RAST.CDS.3923.
- NADP+ + L-proline ⇌ 1-Pyrroline-5-carboxylate + 2 H+ + NADPH in the cytoplasm. L-ProlineNADP+ 5-oxidoreductase (EC 1.5.1.2), encoded by Morganella_morganii_FDAARGOS_63__.RAST.CDS.3473.
- NAD+ + L-proline → 1-Pyrroline-5-carboxylate + 2 H+ + NADH in the cytoplasm. L-ProlineNAD+ 5-Oxidoreductase (EC 1.5.1.2, 1.5.99.8), encoded by Morganella_morganii_FDAARGOS_63__.RAST.CDS.3473.
- FAD + L-proline → 1-Pyrroline-5-carboxylate + FADH2 + H+ in the cytoplasm. Proline Dehydrogenase (EC 1.5.-.-, 1.5.99.8), encoded by Morganella_morganii_FDAARGOS_63__.RAST.CDS.2618.
- trans-4-hydroxy-L-proline + FAD ⇌ L-1-Pyrroline-3-hydroxy-5-carboxylate + FADH2 + H+ in the cytoplasm. Proline dehydrogenase (trans-4-Hydroxy-L-proline) (EC 1.5.99.8), encoded by Morganella_morganii_FDAARGOS_63__.RAST.CDS.2618.
- Glutathionylspermidine + H2O → Reduced glutathione + Spermidine in the cytoplasm. Glutathionylspermidine amidase (EC 3.5.1.78), encoded by Morganella_morganii_FDAARGOS_63__.RAST.CDS.1 or Morganella_morganii_FDAARGOS_63__.RAST.CDS.3965.
- ATP + Reduced glutathione + Spermidine → ADP + Glutathionylspermidine + H+ + phosphate in the cytoplasm. Glutathionylspermidine synthetase (EC 6.3.1.8), encoded by Morganella_morganii_FDAARGOS_63__.RAST.CDS.1 or Morganella_morganii_FDAARGOS_63__.RAST.CDS.3965.
- Acetyl-CoA + Spermidine → N(1)-acetylspermidinium(2+) + CoA + H+ in the cytoplasm. Spermidine acetyltransferase (EC 2.3.1.57), encoded by Morganella_morganii_FDAARGOS_63__.RAST.CDS.3367.
- Acetyl-CoA + Spermidine → CoA + H+ + N(8)-acetylspermidinium(2+) in the cytoplasm. Spermidine acetyltransferase (N8) (EC 2.3.1.57, 2.6.1.29), encoded by Morganella_morganii_FDAARGOS_63__.RAST.CDS.3367.